Pathway: Ascorbate and aldarate metabolism - Hydra vulgaris (swiftwater hydra)
KEGG pathway hmg00053
Organism: Hydra vulgaris (swiftwater hydra) (Eukaryotes > Animals > other Eumetazoa > Cnidarians)
Projected from a reference pathway through KEGG orthologs, so not all of it need apply to this organism.
Class: Metabolism > Carbohydrate metabolism

## Reactions
- UDP-glucose => UDP-glucuronate. UDP-glucose + H2O + 2 NAD+ <=> UDP-glucuronate + 2 NADH + 2 H+ (R00286, EC 1.1.1.22). Catalysed by UDPglucose 6-dehydrogenase: LOC100208824 (100208824).
- beta-D-Glucuronoside => D-Glucuronate. H2O + beta-D-Glucuronoside <=> D-Glucuronate + Alcohol (R01478, EC 3.2.1.31). Catalysed by beta-glucuronidase: LOC100200074 (100200074).
- D-Glucuronate <=> L-Gulonate. L-Gulonate + NADP+ <=> D-Glucuronate + NADPH + H+ (R01481, EC 1.1.1.2). Catalysed by alcohol dehydrogenase (NADP+): LOC100200051 (100200051), LOC100203380 (100203380).
- myo-Inositol => D-Glucuronate. myo-Inositol + Oxygen <=> D-Glucuronate + H2O (R01184, EC 1.13.99.1). Catalysed by inositol oxygenase: LOC100211296 (100211296).
- D-Glucuronolactone <=> D-Glucarate. D-Glucuronolactone + NAD+ + 2 H2O <=> D-Glucarate + NADH + H+ (R02957, EC 1.2.1.3). Catalysed by aldehyde dehydrogenase (NAD+): LOC100198752 (100198752), LOC100201630 (100201630), LOC100202971 (100202971), LOC100205406 (100205406); aldehyde dehydrogenase family 9 member A1: LOC100205388 (100205388); aldehyde dehydrogenase family 7 member A1: LOC100198995 (100198995).
- 2,5-Dioxopentanoate <=> 2-Oxoglutarate. 2,5-Dioxopentanoate + NADP+ + H2O <=> 2-Oxoglutarate + NADPH + H+ (R00264, EC 1.2.1.3). Catalysed by aldehyde dehydrogenase (NAD+): LOC100198752, LOC100201630, LOC100202971, LOC100205406.
- Ascorbate => Monodehydroascorbate. 2 Ascorbate + Hydrogen peroxide <=> 2 Monodehydroascorbate + 2 H2O (R09540, EC 1.11.1.11). Catalysed by L-ascorbate peroxidase: LOC100213023 (100213023).
